Shigellosis - Sodalis glossinidius
KEGG pathway sgl05131
Organism: Sodalis glossinidius (Prokaryotes > Bacteria > Enterobacteria > Sodalis)
The steps and any description are KEGG's general ones. This genome's genes are matched to them by orthology.
Class: Human Diseases > Infectious disease: bacterial

[Genes]
- SG0058: flagellin FliC [K02406]
- SG0558: type III secretion apparatus [K03221]
- SG1292: putative type III secretion apparatus [K03221]
- SG0574: putative translocation machinery component [K13285]
- SG0006: putative effector protein [K13287]
- SG0557: type III secretion apparatus [K22487]
